FMN biosynthesis in Micromonospora krabiensis

Class: Cofactor biosynthesis. Proteins placed by automatic annotation (unreviewed entries).

Sub-pathway: FMN from riboflavin (ATP route)
Step 1 of 1: riboflavin kinase (EC 2.7.1.26); FAD synthase (EC 2.7.7.2). Genes: GA0070620_2795 (A0A1C3N406)
  riboflavin + ATP = FMN + ADP + H(+) [RHEA:14357]
  FMN + ATP + H(+) = FAD + diphosphate [RHEA:17237]
